DCAF11: predicted functional interactions
Reactome functional interaction network. Organism: Homo sapiens.

DCAF11 has a predicted functional interaction (classifier score) with ASB6 (0.90), DCAF7 (0.94), DCAF8 (0.94), DDA1 (0.97).